Pathway: Citrate cycle (TCA cycle) - Thermococcus guaymasensis
KEGG pathway tgy00020
Organism: Thermococcus guaymasensis (Prokaryotes > Archaea > Methanobacteriota > Thermococcus)
Projected from a reference pathway through KEGG orthologs, so not all of it need apply to this organism.
Class: Metabolism > Carbohydrate metabolism

Reactions:
  2-Oxoglutarate <=> Succinyl-CoA. 2 Reduced ferredoxin + Succinyl-CoA + CO2 + 2 H+ <=> 2 Oxidized ferredoxin + 2-Oxoglutarate + CoA (R01197, EC 1.2.7.11, 1.2.7.3). Catalysed by 2-oxoglutarate/2-oxoacid ferredoxin oxidoreductase subunit alpha: X802_10640, X802_10665; 2-oxoglutarate/2-oxoacid ferredoxin oxidoreductase subunit beta: X802_10635, X802_10660; 2-oxoglutarate ferredoxin oxidoreductase subunit delta: X802_10670; 2-oxoglutarate ferredoxin oxidoreductase subunit gamma: X802_10630, X802_10645.
  Fumarate <=> (S)-Malate. (S)-Malate <=> Fumarate + H2O (R01082, EC 4.2.1.2). Catalysed by fumarate hydratase subunit alpha: X802_05410; fumarate hydratase subunit beta: X802_05405.
  Pyruvate <=> Acetyl-CoA. 2 Reduced ferredoxin + Acetyl-CoA + CO2 + 2 H+ <=> 2 Oxidized ferredoxin + Pyruvate + CoA (R01196, EC 1.2.7.1, 1.2.7.11). Catalysed by pyruvate ferredoxin oxidoreductase alpha subunit: porA (X802_03750); pyruvate ferredoxin oxidoreductase beta subunit: X802_03745; pyruvate ferredoxin oxidoreductase delta subunit: porD (X802_03755); 2-oxoglutarate/2-oxoacid ferredoxin oxidoreductase subunit alpha: X802_10640, X802_10665; 2-oxoglutarate/2-oxoacid ferredoxin oxidoreductase subunit beta: X802_10635, X802_10660; 2-oxoisovalerate/pyruvate ferredoxin oxidoreductase gamma subunit: X802_03775.
  Oxaloacetate => Phosphoenolpyruvate. GTP + Oxaloacetate <=> GDP + Phosphoenolpyruvate + CO2 (R00431, EC 4.1.1.32). Catalysed by phosphoenolpyruvate carboxykinase (GTP): X802_01805.
  Oxaloacetate => Phosphoenolpyruvate. ITP + Oxaloacetate <=> IDP + Phosphoenolpyruvate + CO2 (R00726, EC 4.1.1.32). Catalysed by phosphoenolpyruvate carboxykinase (GTP): X802_01805.
  Pyruvate => Oxaloacetate. ATP + Pyruvate + HCO3- <=> ADP + Orthophosphate + Oxaloacetate (R00344, EC 6.4.1.1). Catalysed by pyruvate carboxylase subunit B: X802_01695.

Modules complete in this genome:
  Gluconeogenesis, oxaloacetate => fructose-6P (M00003)
  Pyruvate oxidation, pyruvate => acetyl-CoA (M00307)
